1-deoxy-D-xylulose 5-phosphate biosynthesis in Candidatus Omnitrophus magneticus

Class: Metabolic intermediate biosynthesis. Proteins placed by automatic annotation (unreviewed entries).

Sub-pathway: 1-deoxy-D-xylulose 5-phosphate from D-glyceraldehyde 3-phosphate and pyruvate
Step 1 of 1: 1-deoxy-D-xylulose-5-phosphate synthase (EC 2.2.1.7). Genes: dxs (OMAG_001295, A0A0F0CNE0)
  D-glyceraldehyde 3-phosphate + pyruvate + H(+) = 1-deoxy-D-xylulose 5-phosphate + CO2 [RHEA:12605]
